One subsystem of EMBL GEMs Staphylococcus gallinarum DSM 20610, a genome-scale metabolic model of Staphylococcus gallinarum DSM 20610: 4 reactions and 3 genes.
The model file names no subsystems; reactions are grouped by the subsystem or pathway that their identifiers have in BiGG, VMH, KEGG or MetaCyc, so a group may be only a fragment of its pathway.

1. Adenosine 5'-phosphosulfate reductase;, EC 1.8.4.10
   Adenosine 5'-phosphosulfate + Reduced thioredoxin → AMP + 2 H+ + Sulfite + Oxidized thioredoxin  (cytosol)
   Genes: WP_042737671.1

2. FMNH2 dependent monooxygenase
   Reduced FMN + O2 + Taurine → Aminoacetaldehyde + FMN + H+ + H2O + Sulfite  (cytosol)
   Genes: WP_042737751.1

3. Aminoacetaldehyde oxidation
   Aminoacetaldehyde + H2O + Nicotinamide adenine dinucleotide → Glycine + 2 H+ + Nicotinamide adenine dinucleotide - reduced  (cytosol)
   Genes: WP_042740515.1

4. Metanesulfonate reductase  NADPH2, EC 1.8.2.2
   3 H2O + 3 Nicotinamide adenine dinucleotide phosphate + Methanethiol ⇌ 4 H+ + Methanesulfonate + 3 Nicotinamide adenine dinucleotide phosphate - reduced  (cytosol)

Genes: WP_042740515.1, WP_042737671.1, WP_042737751.1

Subsystem: Sulfur metabolism